Path2Models BMID000000141359: Histidine metabolism
Organism: Drosophila persimilis
5 reactions and 9 genes.
The model assigns no subsystems; reactions are grouped by the KEGG pathway of their KEGG reaction, so a group may be only a fragment of its pathway. Arrows are two-way because the pipeline did not curate directions.

1. Nalpha-(beta-alanyl)-L-histidine hydrolase (MNXR3788_i), EC 3.4.13.18, 3.4.13.20, 3.4.13.3
   carnosine zwitterion + H2O <=> L-histidine zwitterion + beta-alanine zwitterion  (intracellular)
   Genes: Cndp2

2. L-histidine carboxy-lyase (histamine-forming) (MNXR2964_i), EC 4.1.1.22, 4.1.1.28
   H(+) + L-histidine zwitterion <=> CO(2) + histaminium  (intracellular)
   Genes: LOC6598065 or Hdc

3. S-adenosyl-L-methionine:L-histidine N-methyltransferase (MNXR790_i), EC 2.1.1.-
   H(+) + S-adenosyl-L-homocysteine + N(pros)-methyl-L-histidine <=> L-histidine zwitterion + S-adenosyl-L-methionine  (intracellular)
   Genes: HemK1

4. Imidazole acetaldehyde:NAD+ oxidoreductase (MNXR3098_i), EC 1.2.1.3
   2 H(+) + NADH(2-) + imidazole-4-acetate <=> imidazole-4-acetaldehyde + H2O + NAD(+)  (intracellular)
   Genes: Aldh7A1 or LOC6588193 or LOC6593373 or LOC6593374

5. N-Methylhistamine:oxygen oxidoreductase (deaminating) (copper-containing) (MNXR3522_i), EC 1.4.3.4
   H2O + N(tele)-methylhistaminium + dioxygen <=> NH4(+) + hydrogen peroxide + 1-methylimidazole-4-acetaldehyde  (intracellular)
   Genes: shps

Genes: Cndp2, LOC6598065, Hdc, Aldh7A1, LOC6588193, LOC6593373, LOC6593374, shps, HemK1